S-adenosyl-L-methionine biosynthesis in Nocardioides agri

Class: Amino-acid biosynthesis. Proteins placed by automatic annotation (unreviewed entries).

Sub-pathway: S-adenosyl-L-methionine from L-methionine
Step 1 of 1: methionine adenosyltransferase (EC 2.5.1.6). Genes: metK (GON03_01715, A0A6L6XKT4)
  L-methionine + ATP + H2O = S-adenosyl-L-methionine + phosphate + diphosphate [RHEA:21080]
